Organism: Palleronia marisminoris. Proteins placed by automatic annotation (unreviewed entries).

Sub-pathway: IMP from hypoxanthine
Step 1 of 1: hypoxanthine phosphoribosyltransferase (EC 2.4.2.8). Genes: hpt (PAM7066_02898, A0A1Y5TFJ2)
  GMP + diphosphate = guanine + 5-phospho-alpha-D-ribose 1-diphosphate [RHEA:25424]
  IMP + diphosphate = hypoxanthine + 5-phospho-alpha-D-ribose 1-diphosphate [RHEA:17973]

Pathway: IMP biosynthesis via salvage pathway (purine metabolism) in Palleronia marisminoris.
